Thiamine diphosphate biosynthesis in Isosphaera pallida ATCC 43644

Class: Cofactor biosynthesis. Proteins placed by automatic annotation (unreviewed entries).

Sub-pathway: thiamine phosphate from 4-amino-2-methyl-5-diphosphomethylpyrimidine and 4-methyl-5-(2-phosphoethyl)-thiazole
Step 1 of 1: thiamine phosphate synthase (EC 2.5.1.3). Genes: thiE (Isop_2901, E8R1P8)
  4-methyl-5-(2-phosphooxyethyl)-thiazole + 4-amino-2-methyl-5-(diphosphooxymethyl)pyrimidine + H(+) = thiamine phosphate + diphosphate [RHEA:22328]
  2-(2-carboxy-4-methylthiazol-5-yl)ethyl phosphate + 4-amino-2-methyl-5-(diphosphooxymethyl)pyrimidine + 2 H(+) = thiamine phosphate + CO2 + diphosphate [RHEA:47848]
  2-[(2R,5Z)-2-carboxy-4-methylthiazol-5(2H)-ylidene]ethyl phosphate + 4-amino-2-methyl-5-(diphosphooxymethyl)pyrimidine + 2 H(+) = thiamine phosphate + CO2 + diphosphate [RHEA:47844]

Sub-pathway: thiamine diphosphate from thiamine phosphate
Step 1 of 1: thiamine-phosphate kinase (EC 2.7.4.16). Genes: thiL (Isop_1440, E8QY35)
  thiamine phosphate + ATP = thiamine diphosphate + ADP [RHEA:15913]

Not placed at a step:
Member: phosphomethylpyrimidine synthase (EC 4.1.99.17). Genes: thiC (Isop_0880, E8R2W6)
  5-amino-1-(5-phospho-beta-D-ribosyl)imidazole + S-adenosyl-L-methionine = 4-amino-2-methyl-5-(phosphooxymethyl)pyrimidine + CO + 5'-deoxyadenosine + formate + L-methionine + 3 H(+) [RHEA:24840]
Member: thiazole synthase (EC 2.8.1.10). Genes: thiG (Isop_3684, E8QZB1)
  [ThiS sulfur-carrier protein]-C-terminal-Gly-aminoethanethioate + 2-iminoacetate + 1-deoxy-D-xylulose 5-phosphate = [ThiS sulfur-carrier protein]-C-terminal Gly-Gly + 2-[(2R,5Z)-2-carboxy-4-methylthiazol-5(2H)-ylidene]ethyl phosphate + 2 H2O + H(+) [RHEA:26297]
Member: aminopyrimidine aminohydrolase (EC 3.5.99.2). Genes: Isop_2016 (E8R377)
  4-amino-5-aminomethyl-2-methylpyrimidine + H2O = 4-amino-5-hydroxymethyl-2-methylpyrimidine + NH4(+) [RHEA:31799]
  thiamine + H2O = 5-(2-hydroxyethyl)-4-methylthiazole + 4-amino-5-hydroxymethyl-2-methylpyrimidine + H(+) [RHEA:17509]
Other members. Genes: Isop_2895 (E8R1P2)
